RASSF7: predicted functional interactions
Reactome functional interaction network. Organism: Homo sapiens.

- RASSF7 has a predicted functional interaction (classifier score) with CLU (0.88), MAGEH1 (0.90), RASSF10 (0.89), RASSF9 (0.89), TP53BP2 (0.92).